C5-Branched dibasic acid metabolism - Pseudomonas alloputida
KEGG pathway pald00660
Organism: Pseudomonas alloputida (Prokaryotes > Bacteria > other Gammaproteobacteria > Pseudomonas)
The steps and any description are KEGG's general ones. This genome's genes are matched to them by orthology.
Class: Metabolism > Carbohydrate metabolism

Isoleucine biosynthesis, pyruvate => 2-oxobutanoate (module M00535, partly present):
Step 1: Pyruvate => (R)-2-Methylmalate. Reaction R07399. No gene is listed for this step.
Step 2: (R)-2-Methylmalate <=> 2-Methylmaleate. (R)-2-Methylmalate <=> 2-Methylmaleate + H2O (R03896, EC 4.2.1.35). Catalysed by 3-isopropylmalate/(R)-2-methylmalate dehydratase large subunit: leuC (LU682_021105); 3-isopropylmalate/(R)-2-methylmalate dehydratase small subunit: leuD (LU682_021100).
Step 3: 2-Methylmaleate <=> D-erythro-3-Methylmalate. 2-Methylmaleate + H2O <=> D-erythro-3-Methylmalate (R03898, EC 4.2.1.35). Catalysed by 3-isopropylmalate/(R)-2-methylmalate dehydratase large subunit: leuC; 3-isopropylmalate/(R)-2-methylmalate dehydratase small subunit: leuD.
Step 4: D-erythro-3-Methylmalate <=> 2-Oxobutanoate. 2-Oxobutanoate + CO2 + NADH + H+ <=> D-erythro-3-Methylmalate + NAD+ (R00994, EC 1.1.1.85). Catalysed by 3-isopropylmalate dehydrogenase: leuB (LU682_021090).

Further reactions:
- Pyruvate => Parapyruvate. Parapyruvate <=> 2 Pyruvate (R00008, EC 4.1.3.17). Catalysed by 4-hydroxy-4-methyl-2-oxoglutarate aldolase: LU682_018050.
- Pyruvate => (S)-2-Acetolactate. (S)-2-Acetolactate + CO2 <=> 2 Pyruvate (R00226, EC 2.2.1.6). Catalysed by acetolactate synthase I/II/III large subunit: LU682_024410, LU682_025520, LU682_006095, LU682_013190; acetolactate synthase I/III small subunit: ilvN (LU682_025515).
- Itaconate <=> Itaconyl-CoA. ATP + Itaconate + CoA <=> ADP + Orthophosphate + Itaconyl-CoA (R02404, EC 6.2.1.5). Catalysed by succinyl-CoA synthetase alpha subunit: sucD (LU682_009185); succinyl-CoA synthetase beta subunit: sucC (LU682_009180).
